Organism: Caenorhabditis elegans

Reactions catalysed
Sarcosine + Water => Formaldehyde + Glycine

Enzyme or complex: Sarcosine dehydrogenase, mitochondrial (Pyruvate Dehydrogenase Phosphatase Regulatory subunit, pdpr-1, UniProt Q9U300)